One subsystem of EMBL GEMs Chitinophaga filiformis DSM 527, a genome-scale metabolic model of Chitinophaga filiformis DSM 527: 5 reactions and 2 genes.
The model file names no subsystems; reactions are grouped by the subsystem or pathway that their identifiers have in BiGG, VMH, KEGG or MetaCyc, so a group may be only a fragment of its pathway.

1. 3-hydroxyacyl-CoA dehydratase (3-hydroxyisobutyryl-CoA) (mitochondria), EC 4.2.1.17
   H2O + 2-Methylprop-2-enoyl-CoA -> (S)-3-Hydroxyisobutyryl-CoA  (cytosol)

2. 2 Methylprop 2 enoyl CoA  2 Methylbut 2 enoyl CoA, EC 4.2.1.17
   H2O + Trans-2-Methylbut-2-enoyl-CoA <-> (S)-3-Hydroxy-2-methylbutyryl-CoA  (cytosol)

3. 3 hydroxyacyl CoA dehydrogenase  2 Methylacetoacetyl CoA, EC 1.1.1.35
   NAD+ + (S)-3-Hydroxy-2-methylbutyryl-CoA <-> H+ + NADH + 2-Methyl-3-acetoacetyl-CoA  (cytosol)
   Genes: WP_089828355.1

4. 2-Methylacetyl-CoA thiolase, EC 2.3.1.9
   CoA + 2-Methyl-3-acetoacetyl-CoA -> Acetyl-CoA + Propanoyl-CoA  (cytosol)
   Genes: WP_089828396.1

5. 2-oxoisovalerate dehydrogenase (acylating; 3-methyl-2-oxopentanoate), EC 1.2.1.25
   (S)-3-Methyl-2-oxopentanoate + CoA + NAD+ -> CO2 + NADH + 2-Methylbutanoyl-CoA  (cytosol)

Subsystem: Valine, leucine and isoleucine degradation